Purine metabolism in Gleimia hominis
Subsystem of 595468.4 (emmamglass/ProbioticsAndWomensHealth), a genome-scale metabolic model of Gleimia hominis. It holds 70 reactions and 69 genes.
The model file names no subsystems; reactions are grouped by the subsystem or pathway that their identifiers have in BiGG, VMH, KEGG or MetaCyc, so a group may be only a fragment of its pathway.
Identifiers like avu:BK816_08775 are KEGG genes, often of other species, which seem to stand in for this genome's matching genes.

1. 6-N-(1,2-Dicarboxyethyl)Amp Amp-Lyase (rxn35698_c), EC 4.3.2.2
   SAICAR ⇌ Fumarate + AICAR  (cytosol)
   Genes: avu:BK816_08775

2. 6-N-(1,2-dicarboxyethyl)AMP AMP-lyase (rxn27708_c), EC 4.3.2.2
   Adenylosuccinate ⇌ AMP + Fumarate  (cytosol)
   Genes: avu:BK816_08775

3. Bis(5'-Adenosyl)-Triphosphatase (rxn35437_c), EC 3.6.1.29
   ApppA + H2O → ADP + AMP + H+  (cytosol)
   Genes: kba:A0U89_01885

4. Adp-Ribose Pyrophosphatase (rxn28560_c), EC 3.6.1.-, 3.6.1.13, 3.6.1.21
   ADPribose + H2O → ribose-5-phosphate + AMP + 2 H+  (cytosol)
   Genes: bana:BARAN1_0077 or dku:Desku_1218

5. ATP:IDP phosphotransferase (rxn33573_c), EC 2.7.4.6
   IDP + ATP ⇌ ITP + ADP  (cytosol)
   Genes: mcu:HMPREF0573_10182

6. Inosine 5'-triphosphate pyrophosphohydrolase (rxn32148_c), EC 3.6.1.-, 3.6.1.19, 3.6.1.8
   H2O + ITP → PPi + 2 H+ + IMP  (cytosol)
   Genes: cst:CLOST_0588 or sanw:G7063_05105

7. 5'-AMP nucleotidase (rxn30907_c), EC 3.1.3.5, 3.1.3.99
   IMP + H2O ⇌ Inosine + Phosphate  (cytosol)
   Genes: amy:ADJ76_00680 or bih:BIP78_1623 or hea:HL652_15970 or krs:EQG70_14095 or iva:Isova_0346

8. Adenosine Deaminase (rxn31942_c), EC 3.5.4.4
   H2O + H+ + Adenosine ⇌ NH3 + Inosine  (cytosol)
   Genes: iva:Isova_0635

9. Inosinase (rxn37600_c), EC 3.2.2.1, 3.2.2.2
   H2O + Inosine ⇌ HYXN + beta-D-Ribofuranose  (cytosol)
   Genes: sfo:Z042_13785

10. Adenine aminohydrolase (rxn00926_c), EC 3.5.4.2
   H2O + H+ + Adenine ⇌ HYXN + NH3  (cytosol)
   Genes: asg:FB03_02270 or asg:FB03_02265

11. Inosine:Phosphate Alpha-D-Ribosyltransferase (rxn01358_c), EC 2.4.2.1, 2.4.2.15
   HYXN + Ribose 1-phosphate → Phosphate + Inosine  (cytosol)
   Genes: kii:KocCE7_09165 or avc:NCTC10951_00454

12. Deoxyinosine:orthophosphate ribosyltransferase (rxn01985_c), EC 2.4.2.1, 2.4.2.4
   HYXN + deoxyribose-1-phosphate → Deoxyinosine + Phosphate  (cytosol)
   Genes: kii:KocCE7_09165 or avc:NCTC10951_00454

13. Deoxyadenosine Aminohydrolase (rxn32204_c), EC 3.5.4.4
   H2O + H+ + Deoxyadenosine ⇌ NH3 + Deoxyinosine  (cytosol)
   Genes: iva:Isova_0635

14. Hypoxanthine Phosphoribosyltransferase (rxn32969_c), EC 2.4.2.8
   PRPP + HYXN → PPi + H+ + IMP  (cytosol)
   Genes: soo:FBF35_01575

15. ADENYLOSUCCINATE-SYNTHASE-RXN (rxn27686_c), EC 6.3.4.4
   L-Aspartate + GTP + IMP → Phosphate + GDP + 2 H+ + Adenylosuccinate  (cytosol)
   Genes: actc:CHIBA101_0351

16. IMP dehydrogenase (rxn27944_c), EC 1.1.1.205
   H2O + NAD + IMP ⇌ NADH + H+ + XMP  (cytosol)
   Genes: soo:FBF35_08410 or ahe:Arch_1179 or mka:MK1600 or avu:BK816_02475

17. Xanthosine 5'-Phosphate Phosphohydrolase (rxn33762_c), EC 3.1.3.5
   XMP + H2O → Xanthosine + Phosphate  (cytosol)
   Genes: amy:ADJ76_00680 or bih:BIP78_1623 or hea:HL652_15970 or krs:EQG70_14095 or iva:Isova_0346

18. RXN0-363 (rxn32246_c), EC 3.2.2.1, 3.2.2.8
   H2O + Xanthosine ⇌ D-Ribose + XAN  (cytosol)
   Genes: sfo:Z042_13785

19. Xmp:Pyrophosphate Phosphoribosyltransferase (rxn33365_c), EC 2.4.2.22, 2.4.2.8
   PRPP + XAN → PPi + H+ + XMP  (cytosol)
   Genes: mhey:H2LOC_008385 or soo:FBF35_01575

20. Gmp Synthetase (rxn27919_c), EC 6.3.4.1, 6.3.5.2
   ATP + NH3 + XMP → PPi + AMP + 3 H+ + GMP  (cytosol)
   Genes: air:NCTC12972_01009 or avu:BK816_06495

21. 5'-AMP nucleotidase (rxn30908_c), EC 3.1.3.5
   GMP + H2O ⇌ Guanosine + Phosphate  (cytosol)
   Genes: amy:ADJ76_00680 or bih:BIP78_1623 or hea:HL652_15970 or krs:EQG70_14095 or iva:Isova_0346

22. Guanosine ribohydrolase (rxn15229_c), EC 3.2.2.1
   H2O + Guanosine ⇌ Guanine + beta-D-Ribofuranose  (cytosol)
   Genes: sfo:Z042_13785

23. Diphosphate 5-Phospho-Alpha-D-Ribosyltransferase (rxn32386_c), EC 2.4.2.22, 2.4.2.7, 2.4.2.8
   Guanine + PRPP → PPi + H+ + GMP  (cytosol)
   Genes: mhey:H2LOC_008385 or acq:AM609_07130 or syf:Synpcc7942_2454 or soo:FBF35_01575

24. Guanylate Kinase (rxn32176_c), EC 2.7.4.8
   ATP + H+ + GMP ⇌ ADP + GDP  (cytosol)
   Genes: pvn:A7sIIA15_03470 or kfv:AS188_11130

25. Deoxyguanosine:orthophosphate ribosyltransferase (rxn01446_c), EC 2.4.2.1, 2.4.2.4
   deoxyribose-1-phosphate + Guanine → Phosphate + Deoxyguanosine  (cytosol)
   Genes: kii:KocCE7_09165 or avc:NCTC10951_00454

26. dGTP triphosphohydrolase (rxn01352_c), EC 3.1.5.1
   H2O + dGTP ⇌ Deoxyguanosine + H+ + Triphosphate  (cytosol)
   Genes: soo:FBF35_03615

27. Purine Nucleoside Phosphorylase (rxn30189_c), EC 2.4.2.1, 2.4.2.15
   Guanine + Ribose 1-phosphate → Phosphate + Guanosine  (cytosol)
   Genes: kii:KocCE7_09165 or avc:NCTC10951_00454

28. Guanine Deaminase (rxn33256_c), EC 3.5.4.3
   H2O + H+ + Guanine → NH3 + XAN  (cytosol)
   Genes: zmb:ZZ6_0362

29. Xanthosine:Orthophosphate Ribosyltransferase (rxn33382_c), EC 2.4.2.-, 2.4.2.1
   XAN + Ribose 1-phosphate → Phosphate + Xanthosine  (cytosol)
   Genes: kii:KocCE7_09165 or avc:NCTC10951_00454

30. N-Ribosyladenine Ribohydrolase (rxn37586_c), EC 3.2.2.1, 3.2.2.7
   H2O + Adenosine ⇌ Adenine + beta-D-Ribofuranose  (cytosol)
   Genes: sfo:Z042_13785

31. Amp Phosphoribohydrolase (rxn15018_c), EC 3.2.2.4
   H2O + AMP ⇌ alpha-D-Ribose 5-phosphate + Adenine  (cytosol)
   Genes: pmul:DR93_1255

32. Purine Nucleoside Phosphorylase (rxn30188_c), EC 2.4.2.1
   Phosphate + Adenosine ⇌ Adenine + Ribose 1-phosphate  (cytosol)
   Genes: kii:KocCE7_09165 or avc:NCTC10951_00454

33. Deoxyadenosine:orthophosphate ribosyltransferase (rxn01859_c), EC 2.4.2.1
   Adenine + deoxyribose-1-phosphate → Phosphate + Deoxyadenosine  (cytosol)
   Genes: kii:KocCE7_09165 or avc:NCTC10951_00454

34. ADENPRIBOSYLTRAN-RXN (rxn38024_c), EC 2.4.2.7, 2.4.2.8
   PRPP + Adenine → PPi + AMP + H+  (cytosol)
   Genes: acq:AM609_07130 or syf:Synpcc7942_2454 or soo:FBF35_01575

35. GMP synthase (rxn38134_c), EC 6.3.5.2
   H2O + ATP + L-Glutamine + XMP → PPi + AMP + L-Glutamate + 3 H+ + GMP  (cytosol)
   Genes: air:NCTC12972_01009 or avu:BK816_06495

36. ATP:ADP phosphatransferase (rxn14393_c)
   →
   Genes: mcu:HMPREF0573_10182 Closed in the default model.

37. Gdp Phosphotransferase (rxn33024_c), EC 2.7.4.6
   GDP + ATP ⇌ GTP + ADP  (cytosol)
   Genes: mcu:HMPREF0573_10182

38. Atp:Didp Phosphotransferase (rxn02517_c), EC 2.7.4.6
   dIDP + ATP ⇌ dITP + ADP  (cytosol)
   Genes: mcu:HMPREF0573_10182

39. 2'-Deoxyinosine-5'-triphosphate pyrophosphohydrolase (rxn02518_c), EC 3.6.1.-, 3.6.1.19
   H2O + dITP → dIMP + PPi + 2 H+  (cytosol)
   Genes: cst:CLOST_0588 or sanw:G7063_05105

40. 5'-Nucleotidase (rxn31973_c), EC 3.1.3.5
   H2O + AMP → Adenosine + Phosphate  (cytosol)
   Genes: amy:ADJ76_00680 or bih:BIP78_1623 or hea:HL652_15970 or krs:EQG70_14095 or iva:Isova_0346

41. 2'-Deoxyadenosine 5'-monophosphate phosphohydrolase (rxn33474_c), EC 3.1.3.5
   dAMP + H2O → Deoxyadenosine + Phosphate  (cytosol)
   Genes: amy:ADJ76_00680 or bih:BIP78_1623 or hea:HL652_15970 or krs:EQG70_14095 or iva:Isova_0346

42. Adenylate Cyclase, Nucleus (rxn35429_c), EC 4.6.1.1
   ATP → cAMP + PPi + H+  (cytosol)
   Genes: aba:Acid345_2395 or bof:FQV39_14950 or lfs:HFV01_24045 or arp:NIES39_E02730 or mlg:CWB41_11695 or amy:ADJ76_01290

43. Adenosine 3',5'-Phosphate 5'-Nucleotidohydrolase, Nucleus (rxn35432_c), EC 3.1.4.17, 3.1.4.53
   H2O + cAMP → AMP + H+  (cytosol)
   Genes: arf:AR1Y2_3074 or rfs:C1I64_15250 or ccoh:SAMEA4530647_0482

44. Guanylate Cyclase, Nucleus (rxn35443_c), EC 4.6.1.1, 4.6.1.2
   GTP → cGMP + PPi + H+  (cytosol)
   Genes: aba:Acid345_2395 or bof:FQV39_14950 or lfs:HFV01_24045 or arp:NIES39_E02730 or mlg:CWB41_11695 or amy:ADJ76_01290

45. 3.6.4.9-RXN (rxn38233_c), EC 3.6.1.15, 3.6.1.3, 3.6.1.5
   H2O + ATP → ADP + Phosphate + H+  (cytosol)
   Genes: cuz:Cul05146_1859 or soo:FBF35_10040 or aaxa:NCTC10138_00241 or abt:ABED_0456 or cna:AB433_03945

46. Sulfate Adenylyltransferase (rxn33490_c), EC 2.7.7.4
   APS + PPi → Sulfate + ATP  (cytosol)
   Genes: abs:AZOBR_140268 or dvn:HQ394_03370 or fer:FNB15_04195 or mgry:MSR1_17420 or cdq:BOQ54_18705

47. Adenylylsulfate Kinase (rxn27688_c), EC 2.7.1.25
   ATP + APS ⇌ 3-phosphoadenylylsulfate + ADP + H+  (cytosol)
   Genes: abs:AZOBR_140268 or dvn:HQ394_03370 or fer:FNB15_04195 or mgry:MSR1_17420 or cdq:BOQ54_18705

48. 2'-Deoxyguanosine 5'-diphosphate:oxidized-thioredoxin (rxn30429_c), EC 1.17.4.1
   GDP + trdrd ⇌ H2O + dGDP + trdox  (cytosol)
   Genes: soo:FBF35_00560 or amy:ADJ76_07180 or mev:Metev_0772 or bsca:BBSC_0439 or jpo:G7058_09485

49. Dgdp Phosphotransferase (rxn33383_c), EC 2.7.4.6
   dGDP + ATP ⇌ dGTP + ADP  (cytosol)
   Genes: mcu:HMPREF0573_10182

50. dATP:pyruvate O2-phosphotransferase (rxn35430_c), EC 2.7.1.40
   Phosphoenolpyruvate + H+ + dGDP ⇌ Pyruvate + dGTP  (cytosol)
   Genes: avu:BK816_03990

51. GTP:pyruvate 2-O-phosphotransferase (rxn35442_c), EC 2.7.1.40
   GDP + Phosphoenolpyruvate + H+ ⇌ Pyruvate + GTP  (cytosol)
   Genes: avu:BK816_03990

52. dATP:pyruvate 2-O-phosphotransferase (rxn35439_c), EC 2.7.1.40
   Phosphoenolpyruvate + H+ + dADP ⇌ Pyruvate + dATP  (cytosol)
   Genes: avu:BK816_03990

53. Dadp Phosphotransferase (rxn31847_c), EC 2.7.4.6
   dADP + ATP ⇌ dATP + ADP  (cytosol)
   Genes: mcu:HMPREF0573_10182

54. 2'-Deoxyguanosine 5'-triphosphate diphosphohydrolase (rxn32974_c), EC 3.6.1.-, 3.6.1.19
   H2O + dGTP → PPi + 2 H+ + dGMP  (cytosol)
   Genes: cst:CLOST_0588 or sanw:G7063_05105

55. 2'-Deoxyguanosine 5'-monophosphate phosphohydrolase (rxn32378_c), EC 3.1.3.5
   dGMP + H2O → Deoxyguanosine + Phosphate  (cytosol)
   Genes: amy:ADJ76_00680 or bih:BIP78_1623 or hea:HL652_15970 or krs:EQG70_14095 or iva:Isova_0346

56. Dgmp Phosphotransferase (rxn32939_c), EC 2.7.4.12, 2.7.4.8
   ATP + H+ + dGMP ⇌ ADP + dGDP  (cytosol)
   Genes: pvn:A7sIIA15_03470 or kfv:AS188_11130

57. 2'-Deoxyadenosine 5'-diphosphate:oxidized-thioredoxin (rxn30428_c), EC 1.17.4.1
   ADP + trdrd ⇌ H2O + dADP + trdox  (cytosol)
   Genes: soo:FBF35_00560 or amy:ADJ76_07180 or mev:Metev_0772 or bsca:BBSC_0439 or jpo:G7058_09485

58. Atp:Damp Phosphotransferase (rxn32473_c), EC 2.7.4.11, 2.7.4.3
   ATP + H+ + dAMP ⇌ ADP + dADP  (cytosol)
   Genes: soo:FBF35_08640

59. ATP:carbamate phosphotransferase (rxn37674_c), EC 2.7.2.2
   ADP + 2 H+ + Carbamoylphosphate → ATP + CO2 + NH3  (cytosol)
   Genes: asg:FB03_04675

60. XTP pyrophosphohydrolase (rxn01962_c), EC 3.6.1.-, 3.6.1.19, 3.6.1.66
   XTP + H2O → PPi + 2 H+ + XMP  (cytosol)
   Genes: cst:CLOST_0588 or sanw:G7063_05105

61. GTP diphosphohydrolase (diphosphate-forming) (rxn33568_c), EC 3.6.1.19, 3.6.1.8
   H2O + GTP → PPi + 2 H+ + GMP  (cytosol)
   Genes: cst:CLOST_0588 or sanw:G7063_05105

62. Allantoin Synthetase (rxn35436_c), EC 4.1.1.-
   5-Hydroxy-2-oxo-4-ureido-2,5-dihydro-1H-imidazole-5-carboxylate + H+ → Allantoin + CO2  (cytosol)
   Genes: apt:APA01_12930

63. 1-(5'-Phosphoribosyl)-5-Amino-4-Imidazolecarboxamide:Pyrophosphate Phosphoribosyltransferase (rxn03039_c), EC 2.4.2.7
   5-Amino-4-imidazolecarboxyamide + PRPP → AICAR + PPi + H+  (cytosol)
   Genes: acq:AM609_07130 or syf:Synpcc7942_2454

64. APS:ATP adenylyltransferase (rxn35431_c), EC 2.7.7.53
   ATP + APS → Sulfate + H+ + AppppA  (cytosol)
   Genes: soo:FBF35_05920 or the:GQS_05135

65. P1,P4-Bis(5'-Adenosyl)-Tetraphosphate Adenylohydrolase (rxn00133_c), EC 3.6.1.17, 3.6.1.61
   AppppA + H2O ⇌ ATP + AMP + H+  (cytosol)
   Genes: tco:Theco_2395 or tsc:TSC_c24030

66. ADP:ATP adenylyltransferase (rxn35428_c), EC 2.7.7.53
   ATP + ADP → Phosphate + H+ + AppppA  (cytosol)
   Genes: soo:FBF35_05920 or the:GQS_05135

67. Adenylokinase (rxn27685_c), EC 2.7.4.3
   ATP + AMP + H+ ⇌ 2 ADP  (cytosol)
   Genes: soo:FBF35_08640

68. Gtp Diphosphokinase (rxn33193_c), EC 2.7.6.5
   ATP + GTP ⇌ AMP + 2 H+ + Guanosine 5'-triphosphate,3'-diphosphate  (cytosol)
   Genes: soo:FBF35_05775

69. Guanosine-5'-Triphosphate,3'-Diphosphate Pyrophosphatase (rxn33412_c), EC 3.6.1.11, 3.6.1.40
   Guanosine 5'-triphosphate,3'-diphosphate + H2O → Guanosine 3',5'-bis(diphosphate) + Phosphate + H+  (cytosol)
   Genes: orz:FNH13_16575 or cig:E7741_11400

70. Guanosine-3',5'-bis(diphosphate) 3'-pyrophosphohydrolase (rxn33062_c), EC 3.1.7.2
   H2O + Guanosine 3',5'-bis(diphosphate) → PPi + GDP  (cytosol)
   Genes: soo:FBF35_05775

Genes: avu:BK816_08775, kba:A0U89_01885, bana:BARAN1_0077, dku:Desku_1218, mcu:HMPREF0573_10182, amy:ADJ76_00680, bih:BIP78_1623, hea:HL652_15970, krs:EQG70_14095, iva:Isova_0346, aba:Acid345_2395, bof:FQV39_14950, lfs:HFV01_24045, arp:NIES39_E02730, mlg:CWB41_11695, amy:ADJ76_01290, arf:AR1Y2_3074, rfs:C1I64_15250, ccoh:SAMEA4530647_0482, cuz:Cul05146_1859, soo:FBF35_10040, aaxa:NCTC10138_00241, abt:ABED_0456, cna:AB433_03945, abs:AZOBR_140268, dvn:HQ394_03370, fer:FNB15_04195, mgry:MSR1_17420, cdq:BOQ54_18705, air:NCTC12972_01009, avu:BK816_06495, mhey:H2LOC_008385, soo:FBF35_01575, acq:AM609_07130, syf:Synpcc7942_2454, soo:FBF35_00560, amy:ADJ76_07180, mev:Metev_0772, bsca:BBSC_0439, jpo:G7058_09485, avu:BK816_03990, asg:FB03_04675, actc:CHIBA101_0351, pvn:A7sIIA15_03470, kfv:AS188_11130, tco:Theco_2395, tsc:TSC_c24030, soo:FBF35_08410, ahe:Arch_1179, mka:MK1600, avu:BK816_02475, asg:FB03_02270, asg:FB03_02265, cst:CLOST_0588, sanw:G7063_05105, pmul:DR93_1255, kii:KocCE7_09165, avc:NCTC10951_00454, iva:Isova_0635, apt:APA01_12930, orz:FNH13_16575, cig:E7741_11400, sfo:Z042_13785, soo:FBF35_05920, the:GQS_05135, soo:FBF35_03615, zmb:ZZ6_0362, soo:FBF35_08640, soo:FBF35_05775